Synthesis and degradation of ketone bodies in Cupriavidus taiwanensis LMG 19424
Subsystem of Path2Models BMID000000140783, a genome-scale metabolic model of Cupriavidus taiwanensis LMG 19424. It holds 4 reactions and 20 genes.
The model assigns no subsystems; reactions are grouped by the KEGG pathway of their KEGG reaction, so a group may be only a fragment of its pathway. Arrows are two-way because the pipeline did not curate directions.

- (R)-3-hydroxybutanoate + NAD(+) ⇌ H(+) + NADH(2-) + acetoacetate in the intracellular. (R)-3-Hydroxybutanoate:NAD+ oxidoreductase (EC 1.1.1.30), encoded by RALTA_RS06015 [RALTA_A1256] or MetaCyc_GJNE_1242_MONOMER. KEGG R01361.
- acetoacetate + acetyl-CoA(4-) ⇌ (3S)-3-hydroxy-3-methylglutaryl-CoA(5-) in the intracellular. (S)-3-hydroxy-3-methylglutaryl-CoA acetoacetate-lyase (acetyl-CoA-forming) (EC 4.1.3.4), encoded by RALTA_RS00640 [RALTA_A0129] or RALTA_RS09310 [RALTA_A1930] or RALTA_RS26205 [RALTA_B2209] or MetaCyc_GJNE_5386_MONOMER or MetaCyc_GJNE_129_MONOMER or MetaCyc_GJNE_1912_MONOMER. KEGG R01360.
- acetoacetate + succinyl-CoA(5-) ⇌ acetoacetyl-CoA(4-) + succinate(2-) in the intracellular. succinyl-CoA:acetoacetate CoA-transferase (EC 2.8.3.5), encoded by RALTA_RS05995 [RALTA_A1252] or RALTA_RS06000 [RALTA_A1253]. KEGG R00410.
- CoA + acetoacetyl-CoA(4-) ⇌ 2 acetyl-CoA(4-) in the intracellular. Acetyl-CoA:acetyl-CoA C-acetyltransferase (EC 2.3.1.16, 2.3.1.9), encoded by RALTA_RS00560 [RALTA_A0113] or RALTA_RS05785 [RALTA_A1209] or RALTA_RS06475 [RALTA_A1351] or bktB [RALTA_A1359] or RALTA_RS07035 [RALTA_A1469] or RALTA_RS18175 [RALTA_B0504] or RALTA_RS18205 [RALTA_B0510] or RALTA_RS18615 [RALTA_B0598] or RALTA_RS22990 [RALTA_B1528] or RALTA_RS26970 [pRALTA_0081]. KEGG R00238.

Genes: RALTA_RS00560, RALTA_RS05785, RALTA_RS06475, bktB, RALTA_RS07035, RALTA_RS18175, RALTA_RS18205, RALTA_RS18615, RALTA_RS22990, RALTA_RS26970, RALTA_RS00640, RALTA_RS09310, RALTA_RS26205, MetaCyc_GJNE_5386_MONOMER, MetaCyc_GJNE_129_MONOMER, MetaCyc_GJNE_1912_MONOMER, RALTA_RS06015, MetaCyc_GJNE_1242_MONOMER, RALTA_RS05995, RALTA_RS06000